CNOT8: predicted functional interactions
Reactome functional interaction network. Organism: Homo sapiens.

- CNOT8 has a predicted functional interaction (classifier score) with CNOT7 (0.98), PRMT1 (0.89), PUM1 (0.90), UNK (0.91), ZFP36 (0.89).